MapMan bin: Protein biosynthesis > translation initiation > Pre-Initiation Complex (PIC) module > eIF2 Met-tRNA binding factor activity > eIF2-GTP hydrolysis activating factor (eIF5)
Species: Davidia involucrata
Database: MapMan bin assignment (PLAZA 5.0)
Identifier: 17.4.1.2.2
Parent bin: Protein biosynthesis > translation initiation > Pre-Initiation Complex (PIC) module > eIF2 Met-tRNA binding factor activity

Genes assigned to this bin (2):
- Dinv26726
- Dinv33982
